2710587.3 (emmamglass/ProbioticsAndWomensHealth): genome-scale metabolic model of Pseudomonas iridis
File 2710587.3.sbml in the GitHub repository emmamglass/ProbioticsAndWomensHealth.

The model has 1568 reactions, 1646 metabolites and 1724 genes. Metabolites by compartment: cytosol 1604, extracellular 42.
The model file names no subsystems; reactions are grouped by the subsystem or pathway that their identifiers have in BiGG, VMH, KEGG or MetaCyc, so a group may be only a fragment of its pathway.

Subsystems (reactions, genes):
- Reactions with no subsystem: 119, 246
- Purine metabolism: 92, 157
- Pyrimidine metabolism: 75, 64
- Porphyrin and chlorophyll metabolism: 50, 72
- Fatty acid biosynthesis: 44, 53
- Arginine and proline metabolism: 43, 80
- Exchange and demand reactions: 43, 0
- Glycine, serine and threonine metabolism: 38, 67
- Transport: 36, 0
- Cysteine and methionine metabolism: 33, 43
- Pentose phosphate pathway: 29, 48
- Glycolysis / Gluconeogenesis: 25, 68
- Ubiquinone and other terpenoid-quinone biosynthesis: 25, 46
- Valine, leucine and isoleucine degradation: 24, 44
- Alanine, aspartate and glutamate metabolism: 23, 48
- Nicotinate and nicotinamide metabolism: 23, 42
- Amino sugar and nucleotide sugar metabolism: 23, 28
- Phenylalanine metabolism: 22, 54
- Glycerophospholipid metabolism: 22, 27
- Metabolism of xenobiotics by cytochrome P450: 20, 25
- Phenylalanine, tyrosine and tryptophan biosynthesis: 20, 39
- Fatty acid elongation: 20, 23
- Carotenoid biosynthesis: 20, 4
- Fructose and mannose metabolism: 19, 26
- Lipopolysaccharide biosynthesis: 19, 25
- Valine, leucine and isoleucine biosynthesis: 18, 14
- Glyoxylate and dicarboxylate metabolism: 16, 49
- Pyruvate metabolism: 16, 29
- Tryptophan metabolism: 16, 32
- Histidine metabolism: 16, 31
- Benzoate degradation: 16, 33
- Folate biosynthesis: 16, 23
- Vitamin B6 metabolism: 16, 15
- Pantothenate and CoA biosynthesis: 15, 19
- Starch and sucrose metabolism: 15, 18
- Tyrosine metabolism: 14, 24
- Terpenoid backbone biosynthesis: 14, 14
- One carbon pool by folate: 14, 20
- Lysine biosynthesis: 13, 25
- Glutathione metabolism: 13, 20
- Drug metabolism - other enzymes: 13, 11
- Steroid hormone biosynthesis: 13, 6
- Fatty Acid Degradation: 12, 54
- Citrate cycle (TCA cycle): 12, 24
- Ascorbate and aldarate metabolism: 12, 19
- Chlorocyclohexane and chlorobenzene degradation: 12, 11
- Galactose metabolism: 11, 15
- Riboflavin metabolism: 11, 13
- Limonene and pinene degradation: 11, 23
- Pentose and glucuronate interconversions: 10, 17
- Methane metabolism: 10, 15
- Geraniol degradation: 10, 20
- Chloroalkane and chloroalkene degradation: 9, 29
- Propanoate metabolism: 9, 12
- Glycerolipid metabolism: 9, 22
- Nitrogen metabolism: 9, 23
- Selenocompound metabolism: 9, 29
- Drug metabolism - cytochrome P450: 8, 29
- Thiamine metabolism: 8, 12
- Aminobenzoate degradation: 8, 15
- beta-Alanine metabolism: 8, 29
- Peptidoglycan biosynthesis: 8, 12
- Xylene degradation: 8, 4
- Biotin metabolism: 7, 12
- Fluorobenzoate degradation: 7, 7
- Sulfur metabolism: 7, 21
- Arachidonic acid metabolism: 7, 5
- Glucosinolate biosynthesis: 7, 2
- Streptomycin biosynthesis: 6, 12
- Lysine degradation: 6, 7
- Butanoate metabolism: 6, 7
- Cyanoamino acid metabolism: 5, 8
- Styrene degradation: 5, 10
- Caprolactam degradation: 5, 14
- Inositol phosphate metabolism: 5, 4
- Penicillin and cephalosporin biosynthesis: 5, 10
- Steroid degradation: 5, 7
- Primary bile acid biosynthesis: 5, 4
- D-Glutamine and D-glutamate metabolism: 4, 8
- Nitrotoluene degradation: 4, 4
- Taurine and hypotaurine metabolism: 4, 6
- Biosynthesis of type II polyketide products: 4, 3
- Phosphonate and phosphinate metabolism: 4, 7
- Monoterpenoid biosynthesis: 4, 1
- Naphthalene degradation: 3, 16
- Retinol metabolism: 3, 12
- fatty acid beta-oxidation II (peroxisome): 3, 14
- Biosynthesis of unsaturated fatty acids: 3, 26
- C5-Branched dibasic acid metabolism: 3, 5
- Synthesis and degradation of ketone bodies: 3, 6
- Phenylpropanoid biosynthesis: 3, 6
- Sphingolipid metabolism: 3, 8
- D-Alanine metabolism: 3, 6
- Tropane, piperidine and pyridine alkaloid biosynthesis: 3, 2
- Clavulanic acid biosynthesis: 3, 1
- alpha-Linolenic acid metabolism: 3, 2
- Aminoacyl-tRNA biosynthesis: 2, 4
- Carbon fixation pathways in prokaryotes: 2, 5
- Toluene degradation: 2, 6
- Carbon fixation in photosynthetic organisms: 2, 3
- molybdenum cofactor biosynthesis: 2, 10
- Biosynthesis of ansamycins: 2, 3
- S-methyl-5'-thioadenosine degradation III: 2, 2
- Atrazine degradation: 2, 2
- capsaicin biosynthesis: 2, 0
- beta-alanine biosynthesis II: 1, 4
- superpathway of cytosolic glycolysis (plants), pyruvate dehydrogenase and TCA cycle: 1, 4
- superpathway of seleno-compound metabolism: 1, 4
- cyanate degradation: 1, 7
- gallate degradation II: 1, 3
- Biosynthesis of vancomycin group antibiotics: 1, 2
- Butirosin and neomycin biosynthesis: 1, 3
- Ether lipid metabolism: 1, 2
- unsaturated, even numbered fatty acid beta-oxidation: 1, 9
- Lipoic acid metabolism: 1, 2
- pyruvate fermentation to acetate and lactate I: 1, 6
- Kdo transfer to lipid IVA III (Chlamydia): 1, 3
- sulfide oxidation III (persulfide dioxygenase): 1, 1
- N-Glycan biosynthesis: 1, 2
- itaconate biosynthesis II: 1, 3
- enterobacterial common antigen biosynthesis: 1, 2
- citrate lyase activation: 1, 2
- Ethylbenzene degradation: 1, 2
- glycerol degradation V: 1, 1
- lactose degradation II: 1, 1
- superpathway of (Kdo)2-lipid A biosynthesis: 1, 1
- Novobiocin biosynthesis: 1, 1
- trehalose degradation I (low osmolarity): 1, 1
- ribose phosphorylation: 1, 1
- Biosynthesis of type II polyketide backbone: 1, 1
- Furfural degradation: 1, 1
- rebeccamycin biosynthesis: 1, 1
- mevalonate pathway II (archaea): 1, 0
- type IV lipoteichoic acid biosynthesis (S. pneumoniae): 1, 0
- iron reduction and absorption: 1, 0
- anaerobic aromatic compound degradation (Thauera aromatica): 1, 0
- poly(ribitol phosphate) wall teichoic acid biosynthesis I (B. subtilis): 1, 0
- L-lysine biosynthesis I: 1, 0
- rubber biosynthesis: 1, 0
- L-leucine degradation I: 1, 0
- nitrite-dependent anaerobic methane oxidation: 1, 0
- assimilatory sulfate reduction II: 1, 0

Biomass reaction Biomass Reaction: 0.4 Protein biosynthesis + 0.15 RNA transcription + 0.05 DNA replication + 0.05 Lipid + 0.2 Cell Wall polymer + 0.2 Cofactor Pool + 20 H2O + 20 ATP => Biomass + 20 ADP + 20 Phosphate